L-lysine biosynthesis via DAP pathway in Roseovarius litorisediminis

Class: Amino-acid biosynthesis. Proteins placed by automatic annotation (unreviewed entries).

Sub-pathway: (S)-tetrahydrodipicolinate from L-aspartate
Step 1 of 4: aspartate kinase (EC 2.7.2.4). Genes: ask (PEL8287_02511, A0A1Y5SZ37)
  L-aspartate + ATP = 4-phospho-L-aspartate + ADP [RHEA:23776]
Step 2 of 4: aspartate-semialdehyde dehydrogenase (EC 1.2.1.11). Genes: asd2 (PEL8287_00854, A0A1Y5RQW4)
  L-aspartate 4-semialdehyde + phosphate + NADP(+) = 4-phospho-L-aspartate + NADPH + H(+) [RHEA:24284]
Step 3 of 4: 4-hydroxy-tetrahydrodipicolinate synthase (EC 4.3.3.7). Genes: dapA_4 (PEL8287_02370, A0A1Y5SQD0)
  L-aspartate 4-semialdehyde + pyruvate = (2S,4S)-4-hydroxy-2,3,4,5-tetrahydrodipicolinate + H2O + H(+) [RHEA:34171]
Step 4 of 4: 4-hydroxy-tetrahydrodipicolinate reductase (EC 1.17.1.8). Genes: dapB (PEL8287_00801, A0A1Y5RKQ7)
  (S)-2,3,4,5-tetrahydrodipicolinate + NADP(+) + H2O = (2S,4S)-4-hydroxy-2,3,4,5-tetrahydrodipicolinate + NADPH + H(+) [RHEA:35331]
  (S)-2,3,4,5-tetrahydrodipicolinate + NAD(+) + H2O = (2S,4S)-4-hydroxy-2,3,4,5-tetrahydrodipicolinate + NADH + H(+) [RHEA:35323]

Sub-pathway: LL-2,6-diaminopimelate from (S)-tetrahydrodipicolinate (succinylase route)
Step 1 of 3: 2,3,4,5-tetrahydropyridine-2,6-dicarboxylate N-succinyltransferase (EC 2.3.1.117). Genes: dapD (PEL8287_00950, A0A1Y5RNU5)
  (S)-2,3,4,5-tetrahydrodipicolinate + succinyl-CoA + H2O = (S)-2-succinylamino-6-oxoheptanedioate + CoA [RHEA:17325]
Step 3 of 3: succinyl-diaminopimelate desuccinylase (EC 3.5.1.18). Genes: dapE_1 (PEL8287_00996, A0A1Y5RRJ8), dapE_2 (PEL8287_01091, A0A1Y5RW81)
  N-succinyl-(2S,6S)-2,6-diaminopimelate + H2O = (2S,6S)-2,6-diaminopimelate + succinate [RHEA:22608]

Sub-pathway: DL-2,6-diaminopimelate from LL-2,6-diaminopimelate
Step 1 of 1: diaminopimelate epimerase (EC 5.1.1.7). Genes: dapF (PEL8287_03651, A0A1Y5TN59)
  (2S,6S)-2,6-diaminopimelate = meso-2,6-diaminopimelate [RHEA:15393]

Sub-pathway: L-lysine from DL-2,6-diaminopimelate
Step 1 of 1: diaminopimelate decarboxylase (EC 4.1.1.20). Genes: lysA (PEL8287_00907, A0A1Y5RS39)
  meso-2,6-diaminopimelate + H(+) = L-lysine + CO2 [RHEA:15101]
